Organism: Homo sapiens

Components:
- TATDN1 (Deoxyribonuclease TATDN1, UniProt Q6P1N9)
- MRM2 (rRNA methyltransferase 2, mitochondrial, UniProt Q9UI43)

hu.MAP: huMAP3_03168.1
Evidence: machine learning method evidence used in automatic assertion (ECO:0008004)

Complex: Predicted complex MRM2-TATDN1
Complex Portal accession: CPX-15211